MapMan bin: Protein biosynthesis > mRNA quality control > NMD Nonsense-Mediated Decay > SMG1C protein kinase complex > kinase component SMG1
Species: Salvia bowleyana
Database: MapMan bin assignment (PLAZA 5.0)
Identifier: 17.3.2.2.1
Parent bin: Protein biosynthesis > mRNA quality control > NMD Nonsense-Mediated Decay > SMG1C protein kinase complex

Genes assigned to this bin (1):
- SalBow6G1518
